Pathway: Nucleotide excision repair - Phascolarctobacterium faecium
KEGG pathway pfac03420
Organism: Phascolarctobacterium faecium (Prokaryotes > Bacteria > other Bacillota > Phascolarctobacterium)
Derived from the reference map by orthology, which does not show that the pathway is active here.
Class: Genetic Information Processing > Replication and repair

Nucleotide excision repair (NER) is a mechanism to recognize and repair bulky DNA damage caused by compounds, environmental carcinogens, and exposure to UV-light. In humans hereditary defects in the NER pathway are linked to at least three diseases: xeroderma pigmentosum (XP), Cockayne syndrome (CS), and trichothiodystrophy (TTD). The repair of damaged DNA involves at least 30 polypeptides within two different sub-pathways of NER known as transcription-coupled repair (TCR-NER) and global genome repair (GGR-NER). TCR refers to the expedited repair of lesions located in the actively transcribed strand of genes by RNA polymerase II (RNAP II). In GGR-NER the first step of damage recognition involves XPC-hHR23B complex together with XPE complex (in prokaryotes, uvrAB complex). The following steps of GGR-NER and TCR-NER are similar.

## Genes
- mfd (PFJ30894_02378): Transcription-repair-coupling factor [K03723; EC 5.6.2.4]
- uvrA (PFJ30894_02096): UvrABC system protein A [K03701]
- uvrB (PFJ30894_02097): UvrABC system protein B [K03702]
- uvrC (PFJ30894_02095): UvrABC system protein C [K03703]
- pcrA_1 (PFJ30894_00202): ATP-dependent DNA helicase PcrA [K03657; EC 5.6.2.4]
- pcrA_2 (PFJ30894_02277): ATP-dependent DNA helicase PcrA [K03657; EC 5.6.2.4]
- ligA (PFJ30894_00201): DNA ligase [K01972; EC 6.5.1.2]
